A KEGG organism pathway
Organism: Tichowtungia aerotolerans (Prokaryotes > Bacteria > Kiritimatiellota > Tichowtungia)
Genes are placed on KEGG's reference pathway by orthology. The organism may not use every step.

Reaction sequence 1:
Step 1: Acetyl-CoA <=> Acetyl phosphate. Acetyl-CoA + Orthophosphate <=> CoA + Acetyl phosphate (R00230, EC 2.3.1.8). Catalysed by phosphate acetyltransferase: pta (GT409_08915).
Step 2: Acetyl phosphate <=> Acetate. ATP + Acetate <=> ADP + Acetyl phosphate (R00315, EC 2.7.2.1). Catalysed by acetate kinase: GT409_08920.

Further reactions:
- Acetyl-CoA => Malonyl-CoA. ATP + Acetyl-CoA + HCO3- <=> ADP + Orthophosphate + Malonyl-CoA (R00742, EC 6.4.1.2). Catalysed by acetyl-CoA carboxylase, biotin carboxylase subunit: accC (GT409_01780); acetyl-CoA carboxylase carboxyl transferase subunit alpha: GT409_14515; acetyl-CoA carboxylase carboxyl transferase subunit beta: GT409_15220; acetyl-CoA carboxylase biotin carboxyl carrier protein: accB (GT409_01785).
- Fumarate <=> (S)-Malate. (S)-Malate <=> Fumarate + H2O (R01082, EC 4.2.1.2). Catalysed by fumarate hydratase, class II: GT409_13255.
- Acetyl-CoA => Pyruvate. 2 Reduced ferredoxin + Acetyl-CoA + CO2 + 2 H+ <=> 2 Oxidized ferredoxin + Pyruvate + CoA (R01196, EC 1.2.7.1). Catalysed by pyruvate-ferredoxin/flavodoxin oxidoreductase: nifJ (GT409_09300).
- Acetyl-CoA => Pyruvate. Pyruvate + CoA + Oxidized flavodoxin <=> Acetyl-CoA + CO2 + Reduced flavodoxin (R10866, EC 1.2.8.1). Catalysed by pyruvate-ferredoxin/flavodoxin oxidoreductase: nifJ.
- Pyruvate => Phosphoenolpyruvate. ATP + Pyruvate + Orthophosphate <=> AMP + Phosphoenolpyruvate + Diphosphate (R00206, EC 2.7.9.1). Catalysed by pyruvate, orthophosphate dikinase: GT409_02085.
- Pyruvate => Oxaloacetate. ATP + Pyruvate + HCO3- <=> ADP + Orthophosphate + Oxaloacetate (R00344, EC 6.4.1.1). Catalysed by pyruvate carboxylase subunit B: GT409_13435.
- 2-Oxoglutarate => Isocitrate. Isocitrate + NADP+ <=> 2-Oxoglutarate + CO2 + NADPH + H+ (R00267, EC 1.1.1.42). Catalysed by isocitrate dehydrogenase: GT409_00100.
- Isocitrate => cis-Aconitate. Isocitrate <=> cis-Aconitate + H2O (R01900, EC 4.2.1.3). Catalysed by aconitate hydratase 2 / 2-methylisocitrate dehydratase: acnB (GT409_00285).
- cis-Aconitate => Citrate. Citrate <=> cis-Aconitate + H2O (R01325, EC 4.2.1.3). Catalysed by aconitate hydratase 2 / 2-methylisocitrate dehydratase: acnB.
- 10-Formyltetrahydrofolate => 5,10-Methenyltetrahydrofolate. 5,10-Methenyltetrahydrofolate + H2O <=> 10-Formyltetrahydrofolate + H+ (R01655, EC 3.5.4.9). Catalysed by methylenetetrahydrofolate dehydrogenase (NADP+) / methenyltetrahydrofolate cyclohydrolase: folD (GT409_00120).
- 5,10-Methenyltetrahydrofolate => 5,10-Methylenetetrahydrofolate. 5,10-Methylenetetrahydrofolate + NADP+ <=> 5,10-Methenyltetrahydrofolate + NADPH (R01220, EC 1.5.1.5). Catalysed by methylenetetrahydrofolate dehydrogenase (NADP+) / methenyltetrahydrofolate cyclohydrolase: folD.
- 5,10-Methylenetetrahydrofolate => 5-Methyltetrahydrofolate. 5-Methyltetrahydrofolate + NAD+ <=> 5,10-Methylenetetrahydrofolate + NADH + H+ (R07168, EC 1.5.1.54). Catalysed by methylenetetrahydrofolate reductase (NADH): metF (GT409_08445).

Name of this pathway: Carbon fixation pathways in prokaryotes - Tichowtungia aerotolerans
KEGG pathway taer00720
Class: Metabolism > Energy metabolism

Carbon fixation is an important pathway for autotrophs living in various environments. Plants and cyanobacteria fix CO2 as organic compounds using solar energy mainly by the reductive pentose phosphate cycle (also called Calvin cycle, Calvin-Benson cycle, or Calvin-Benson-Bassham cycle). There are, at least, five additional carbon fixation pathways known to exist in autotrophic bacteria and archaea, which differ in reducing compounds, energy source, and oxygen sensitivity of enzymes. (i) The reductive citric acid cycle (Arnon-Buchanan cycle) is found in microaerophiles and anaerobes, such as green sulfur bacteria. In one complete turn of this cycle, four molecules of CO2 are fixed by the enzymes that are sensitive to oxygen, resulting in the production of one molecule of oxaloacetate, which is itself an intermediate of the cycle. (ii) The reductive acetyl-CoA pathway (Wood-Ljungdahl pathway) is found in strictly anaerobic bacteria and archaea (Proteobacteria, Planctomycetes, Spirochaetes, and Euryarchaeota), some of which are methane-forming. A bifunctional enzyme, carbon monoxide dehydrogenase/acetyl-CoA synthase, catalyzes the reactions from CO2 to CO and from CO2 to a methyl group, and then to generate acetyl-CoA. (iii) The 3-hydroxypropionate bicycle is found in some green non-sulphur bacteria of the family Chloroflexaceae. In one complete turn of this bicycle, three molecules of bicarbonate are converted into one molecule of pyruvate. In addition, this bicycle provides the secondary benefit of useful intermediates for biosynthesis: acetyl-CoA, glyoxylate, and succinyl-CoA. (iv) The hydroxypropionate-hydroxybutyrate cycle is found in aerobic Crenarchaeota, Acidianus, Metallosphaera, and Sulfolobales. Some of the intermediates and the carboxylation reactions are the same as in the 3-hydroxypropionate bicycle. One complete turn of this cycle generates two molecules of acetyl-CoA, one of which is reutilized in the the cycle and the other is removed for cell material biosynthesis. (v) The dicarboxylate-hydroxybutyrate cycle was named after its intermediates: succinate (a kind of dicarboxylate) and hydroxybutyrate. This cycle has been found only in Ignicoccus hospitals, a strictly anaerobic hyperthermophilic archaea. Recent genome study suggests that this cycle may exist in Desulfurococcales (to which Ignicoccus belongs) and Thermoproteales (a taxon close to the origin of archaea). The first half of the cycle, from acetyl-CoA to succinate-CoA, corresponds to the reductive citric acid cycle and the latter half of the cycle, from succinate-CoA to two molecules of acetyl-CoA, corresponds to the hydroxypropionate-hydroxybutyrate cycle.

Modules complete in this genome:
- Phosphate acetyltransferase-acetate kinase pathway, acetyl-CoA => acetate (M00579)
